Exchange and demand reactions in unclassified Atopobiaceae (metagenomic species pangenome msp_1142)
Subsystem of Gut microbiome atlas model msp_1142, a genome-scale metabolic model of unclassified Atopobiaceae (metagenomic species pangenome msp_1142). It holds 113 reactions.

Boundary reactions, boundary, both ways: Cl-; Cu2+; Mg; Ca2+; H2O; H2; Fe2+; fe3; L-Alanine; L-Arginine; L-Asparagine; L-Aspartate; L-Cysteine; L-Glutamate; L-Glutamine; L-Histidine; L-Isoleucine; L-Leucine; L-Lysine; L-Methionine; L-Phenylalanine; L-Threonine; L-Tryptophan; L-Tyrosine; L-Valine; Glycine; L-Proline; Mn2+; Co2+; Folate; H+; Zn2+; L-Serine.
Boundary reactions, boundary, closed by default: Sulfate; NH3; O2; H2S; Amylotriose; BIOT; Cytosine; D-Alanine; Deoxyguanosine; Deoxyuridine; D-Serine; Glycerol; GSH; Guanine; Homocysteine; L-Inositol; Ornithine; PPi; XAN; 5'-Deoxyadenosine; Calomide; Cbl; Citrate; Cys-Gly; Dulcose; Glycolaldehyde; Maltohexaose; Methanol; PM; Putrescine; Spermidine; Taurine; Thiamin; Adenine; D-Glutamate; Siroheme; Menaquinone 7; 2-Demethylmenaquinone 8; Menaquinone 8; Ubiquinone-8; ABEE; Nicotinamide ribonucleotide; 1,2-Diacyl-sn-glycerol dioctadecanoyl; L-Fucose; Amylose; H2O2; Sulfite.
Boundary reactions, boundary, leaves the system: Biomass; D-Lactate; Ethanol; Formate; L-Lactate; Propionate; CO2; Acetate; Succinate; Acetaldehyde; Choline; Acetoacetate; Formaldehyde; Fumarate; Isovaleric acid.
Boundary reactions, boundary, enters the system: Phosphate; D-Glucose; AMP; Deoxyadenosine; D-Ribose; Heme; HYXN; L-Arabinose; Maltose; Niacin; Pyridoxal; Riboflavin; Sucrose; Uracil; PAN; D-Fructose; D-Mannose; Starch.